Protein homeostasis > proteolysis > metallopeptidase activities > carboxypeptidase activities
Glycine max, MapMan bin assignment (PLAZA 5.0)

Identifier: 19.4.5.7
Parent bin: Protein homeostasis > proteolysis > metallopeptidase activities
Child terms with annotated genes: Protein homeostasis > proteolysis > metallopeptidase activities > carboxypeptidase activities > M14-class carboxypeptidase (2); Protein homeostasis > proteolysis > metallopeptidase activities > carboxypeptidase activities > M14-class carboxypeptidase (SOL) (2); Protein homeostasis > proteolysis > metallopeptidase activities > carboxypeptidase activities > M28-class carboxypeptidase (9)

Protein homeostasis > proteolysis > metallopeptidase activities > carboxypeptidase activities > M14-class carboxypeptidase (2):
LOC100805425, LOC100813842

Protein homeostasis > proteolysis > metallopeptidase activities > carboxypeptidase activities > M14-class carboxypeptidase (SOL) (2):
LOC100779927, LOC100775772

Protein homeostasis > proteolysis > metallopeptidase activities > carboxypeptidase activities > M28-class carboxypeptidase (9):
- Glyma.16G102200
- Glyma.17G079500
- LOC100796569 (endoplasmic reticulum metallopeptidase 1)
- LOC100797366 (probable glutamate carboxypeptidase LAMP1)
- LOC100798131 (probable glutamate carboxypeptidase AMP1)
- LOC100803587 (endoplasmic reticulum metallopeptidase 1)
- LOC100812815 (endoplasmic reticulum metallopeptidase 1)
- LOC100817485 (probable glutamate carboxypeptidase AMP1)
- LOC100818733 (probable glutamate carboxypeptidase AMP1)
